Purine salvage in Pimelobacter simplex VKM Ac-2033D

Genome GCF_000785495.1 (Actinomycetota); 4 of 5 orthologous groups present.

- XapA, Purine nucleoside phosphorylase (COG0005; EC 2.4.2.1): KR76_RS20360 (WP_038680847.1, 277 aa)
  (1) a purine D-ribonucleoside + phosphate = a purine nucleobase + alpha-D-ribose 1-phosphate. (2) a purine 2'-deoxy-D-ribonucleoside + phosphate = a purine nucleobase + 2-deoxy-alpha-D-ribose 1-phosphate
- Apt, Adenine/guanine phosphoribosyltransferases (COG0503; EC 2.4.2.7): KR76_RS29600 (WP_235318909.1, 185 aa)
  AMP + diphosphate = 5-phospho-alpha-D-ribose 1-diphosphate + adenine
- HptA, Hypoxanthine-guanine phosphoribosyltransferase (COG0634; EC 2.4.2.8): KR76_RS03280 (WP_038676598.1, 183 aa)
  IMP + diphosphate = hypoxanthine + 5-phospho-alpha-D-ribose 1-diphosphate
- Hpt1, Hypoxanthine phosphoribosyltransferase (COG2236; EC  2.4.2.8;EC 2.4.2.22): KR76_RS15415 (WP_052138729.1, 174 aa)
  IMP + diphosphate = hypoxanthine + 5-phospho-alpha-D-ribose 1-diphosphate; XMP + diphosphate = xanthine + 5-phospho-alpha-D-ribose 1-diphosphate
Not found in this genome: DeoD (COG0813)
